# 26 > 5 > 3 > 4 > 1

Organism: Solanum tuberosum
Source: MapMan bin assignment (Mercator4 v7, UniTato)

Genes assigned to this bin (2):
- Soltu.DM.03G032550
- Soltu.DM.06G024810

Identifier: 26.5.3.4.1
Parent bin: External stimuli response > temperature > cold response > ICE-CBF-COR cold acclimation signalling
